Organism: Lactuca sativa
Source: MapMan bin assignment (PLAZA 5.0)

Genes assigned to this bin (1):
- Lsat_1_v5_gn_4_176840

MapMan bin: RNA processing > RNA 3'-end processing > mRNA polyadenylation > Cleavage Factor II (CF-IIm) complex > component Clp1
Identifier: 16.3.1.5.1
Parent bin: RNA processing > RNA 3'-end processing > mRNA polyadenylation > Cleavage Factor II (CF-IIm) complex
